Riboflavin metabolism - Streptococcus pseudopneumoniae
KEGG pathway std00740
Organism: Streptococcus pseudopneumoniae (Prokaryotes > Bacteria > Bacilli > Streptococcus)
Projected from a reference pathway through KEGG orthologs, so not all of it need apply to this organism.
Class: Metabolism > Metabolism of cofactors and vitamins

Riboflavin biosynthesis, plants and bacteria, GTP => riboflavin/FMN/FAD (module M00125, complete in this genome)
1. GTP => 2,5-Diamino-6-(5-phospho-D-ribosylamino)pyrimidin-4(3H)-one. GTP + 4 H2O <=> Formate + 2,5-Diamino-6-(5-phospho-D-ribosylamino)pyrimidin-4(3H)-one + 2 Orthophosphate (R00425, EC 3.5.4.25). Catalysed by 3,4-dihydroxy 2-butanone 4-phosphate synthase / GTP cyclohydrolase II: SPPN_01590.
2. 2,5-Diamino-6-(5-phospho-D-ribosylamino)pyrimidin-4(3H)-one => 5-Amino-6-(5'-phosphoribosylamino)uracil. 2,5-Diamino-6-(5-phospho-D-ribosylamino)pyrimidin-4(3H)-one + H2O <=> 5-Amino-6-(5'-phosphoribosylamino)uracil + Ammonia (R03459, EC 3.5.4.26). Catalysed by diaminohydroxyphosphoribosylaminopyrimidine deaminase / 5-amino-6-(5-phosphoribosylamino)uracil reductase: SPPN_01600.
3. 5-Amino-6-(5'-phosphoribosylamino)uracil => 5-Amino-6-(5'-phospho-D-ribitylamino)uracil. 5-Amino-6-(5'-phospho-D-ribitylamino)uracil + NADP+ <=> 5-Amino-6-(5'-phosphoribosylamino)uracil + NADPH + H+ (R03458, EC 1.1.1.193). Catalysed by diaminohydroxyphosphoribosylaminopyrimidine deaminase / 5-amino-6-(5-phosphoribosylamino)uracil reductase: SPPN_01600.
4. 5-Amino-6-(5'-phospho-D-ribitylamino)uracil => 5-Amino-6-(1-D-ribitylamino)uracil. 5-Amino-6-(5'-phospho-D-ribitylamino)uracil + H2O <=> 5-Amino-6-(1-D-ribitylamino)uracil + Orthophosphate (R07280, EC 3.1.3.104). Catalysed by 5-amino-6-(5-phospho-D-ribitylamino)uracil phosphatase: SPPN_02395.
5. New starting compound: D-Ribulose 5-phosphate => L-3,4-Dihydroxybutan-2-one 4-phosphate. D-Ribulose 5-phosphate <=> L-3,4-Dihydroxybutan-2-one 4-phosphate + Formate (R07281, EC 4.1.99.12). Catalysed by 3,4-dihydroxy 2-butanone 4-phosphate synthase / GTP cyclohydrolase II: SPPN_01590.
6. 5-Amino-6-(1-D-ribitylamino)uracil + L-3,4-Dihydroxybutan-2-one 4-phosphate => 6,7-Dimethyl-8-(D-ribityl)lumazine. 5-Amino-6-(1-D-ribitylamino)uracil + L-3,4-Dihydroxybutan-2-one 4-phosphate <=> 6,7-Dimethyl-8-(D-ribityl)lumazine + 2 H2O + Orthophosphate (R04457, EC 2.5.1.78). Catalysed by 6,7-dimethyl-8-ribityllumazine synthase: ribH (SPPN_01585).
7. 6,7-Dimethyl-8-(D-ribityl)lumazine => Riboflavin. 2 6,7-Dimethyl-8-(D-ribityl)lumazine <=> Riboflavin + 5-Amino-6-(1-D-ribitylamino)uracil (R00066, EC 2.5.1.9). Catalysed by riboflavin synthase: SPPN_01595.
8. Riboflavin => FMN. ATP + Riboflavin <=> ADP + FMN (R00549, EC 2.7.1.26). Catalysed by riboflavin kinase / FMN adenylyltransferase: SPPN_05510.
9. FMN => FAD. ATP + FMN <=> Diphosphate + FAD (R00161, EC 2.7.7.2). Catalysed by riboflavin kinase / FMN adenylyltransferase: SPPN_05510.

Further reactions
* Dimethylallyl diphosphate => Dimethylallyl phosphate. Dimethylallyl diphosphate + H2O <=> Dimethylallyl phosphate + Orthophosphate (R12896, EC 3.6.1.-). Catalysed by ADP-ribose diphosphatase: SPPN_04985.
* Prenol => Dimethylallyl phosphate. Prenol + ATP <=> Dimethylallyl phosphate + ADP (R12897, EC 2.7.1.-). Catalysed by hydroxyethylthiazole kinase: SPPN_03660, SPPN_03695.

Compounds on the reference map, across all species
FAD; GTP; FMN; D-Ribulose 5-phosphate; Dimethylallyl diphosphate; Riboflavin; Ribitol; Reduced riboflavin; 5-Amino-6-(5'-phosphoribosylamino)uracil; 2,5-Diamino-6-(5-phospho-D-ribosylamino)pyrimidin-4(3H)-one; FADH2; Prenol; Lumichrome; Reduced FMN; Dimethylbenzimidazole; 6,7-Dimethyl-8-(D-ribityl)lumazine; 5-Amino-6-(5'-phospho-D-ribitylamino)uracil; 5-Amino-6-(1-D-ribitylamino)uracil; 7-Hydroxy-6-methyl-8-ribityllumazine; L-3,4-Dihydroxybutan-2-one 4-phosphate; 2-Amino-5-formylamino-6-(5-phospho-D-ribosylamino)pyrimidin-4(3H)-one; 2,5-Diamino-6-(5-phospho-D-ribitylamino)pyrimidin-4(3H)-one; Dimethylallyl phosphate; Prenylated FMNH2

Modules complete in this genome
* Riboflavin biosynthesis, plants and bacteria, GTP => riboflavin/FMN/FAD (M00125)

Related pathways
* Pentose phosphate pathway; Pentose and glucuronate interconversions; Purine metabolism; Porphyrin metabolism; Terpenoid backbone biosynthesis
